Sulfur relay system - Geotrypetes seraphini (Gaboon caecilian)
KEGG pathway gsh04122
Organism: Geotrypetes seraphini (Gaboon caecilian) (Eukaryotes > Animals > Amphibians > Gymnophiona)
The steps and any description are KEGG's general ones. This genome's genes are matched to them by orthology.
Class: Genetic Information Processing > Folding, sorting and degradation

Ubiquitin and ubiquitin-like proteins (Ubls) are signalling messengers that control many cellular functions, such as cell proliferation, apoptosis, and DNA repair. It is suggested that Ub-protein modification evolved from prokaryotic sulfurtransfer systems. Molybdenum cofactor (Moco) and thiamin are sulfur-containing cofactors whose biosynthesis includes a key sulfur transfer step that uses unique sulfur carrier proteins, MoaD and ThiS. Ubiquitin, MoaD, and ThiS are all structurally related proteins whose C-termini are activated through adenylation by homologous E1-like enzymes. s2T biosynthesis may share similar chemistry with Moco and thiamin synthesis. In Saccharomyces cerevisiae, Urm1 and Uba4 function as part of a ubl protein conjugation system, though they have sequence homology to bacterial sulfur-transfer enzymes and the ability to function in sulfur transfer.

[Interactions and regulation (reference wiring, genes placed by orthology)]
  NFS1 activates 117353677 [TST]/117353678 [TST].
  117353677 [TST]/117353678 [TST] activates MOCS3/117355844 [MOCS3].
  CTU1 activates CTU2.
  NFS1 activates MOCS3/117355844 [MOCS3].
  URM1 activates MOCS3/117355844 [MOCS3].
  117357197 [MOCS2B] binds MOCS3/117355844 [MOCS3] and 117357203 [MOCS2A].

[Genes]
  117353677: thiosulfate sulfurtransferase-like [K01011; EC 2.8.1.1, 2.8.1.2]
  117353678: 3-mercaptopyruvate sulfurtransferase-like [K01011; EC 2.8.1.1, 2.8.1.2]
  117357197: molybdopterin synthase catalytic subunit-like [K03635; EC 2.8.1.12]
  NFS1 (117369357): cysteine desulfurase isoform X1 [K04487; EC 2.8.1.7]
  117355844: LOW QUALITY PROTEIN: adenylyltransferase and sulfurtransferase MOCS3-like [K11996; EC 2.7.7.80, 2.8.1.11]
  MOCS3 (117357330): adenylyltransferase and sulfurtransferase MOCS3 isoform X1 [K11996; EC 2.7.7.80, 2.8.1.11]
  URM1 (117368058): ubiquitin-related modifier 1 [K12161]
  CTU1 (117360568): cytoplasmic tRNA 2-thiolation protein 1 [K14168; EC 2.7.7.-]
  CTU2 (117359785): cytoplasmic tRNA 2-thiolation protein 2 [K14169]
  117357203: molybdopterin synthase sulfur carrier subunit [K21232]
